A KEGG organism pathway
Organism: Trichosurus vulpecula (common brushtail) (Eukaryotes > Animals > Mammals > other Metatheria)
Projected from a reference pathway through KEGG orthologs, so not all of it need apply to this organism.

## Reactions
- 2-Oxo-3-hydroxy-4-phosphobutanoate <=> O-Phospho-4-hydroxy-L-threonine. O-Phospho-4-hydroxy-L-threonine + 2-Oxoglutarate <=> 2-Oxo-3-hydroxy-4-phosphobutanoate + L-Glutamate (R05085, EC 2.6.1.52). Catalysed by phosphoserine aminotransferase: PSAT1 (118831194).
- Pyridoxine phosphate => Pyridoxal phosphate. Pyridoxine phosphate + Oxygen <=> Hydrogen peroxide + Pyridoxal phosphate (R00278, EC 1.4.3.5). Catalysed by pyridoxamine 5'-phosphate oxidase: PNPO (118848031).
- Pyridoxal => Pyridoxal phosphate. ATP + Pyridoxal <=> ADP + Pyridoxal phosphate (R00174, EC 2.7.1.35). Catalysed by pyridoxine kinase: PDXK (118838564).
- Pyridoxal phosphate => Pyridoxal. Pyridoxal phosphate + H2O <=> Pyridoxal + Orthophosphate (R00173, EC 3.1.3.74). Catalysed by pyridoxal phosphatase: PDXP (118849493); pyridoxal phosphate phosphatase PHOSPHO2: PHOSPHO2 (118837883).
- Pyridoxal => 4-Pyridoxate. Pyridoxal + Oxygen + H2O <=> 4-Pyridoxate + Hydrogen peroxide (R01709, EC 1.2.3.1). Catalysed by aldehyde oxidase: 118837800, 118837834, 118837935, 118847145.
- Pyridoxine <=> Pyridoxal. Pyridoxine + Oxygen <=> Pyridoxal + Hydrogen peroxide (R01711, EC 1.4.3.5). Catalysed by pyridoxamine 5'-phosphate oxidase: PNPO.
- Pyridoxine => Pyridoxine phosphate. ATP + Pyridoxine <=> ADP + Pyridoxine phosphate (R01909, EC 2.7.1.35). Catalysed by pyridoxine kinase: PDXK.
- Pyridoxine phosphate => Pyridoxine. Pyridoxine + Orthophosphate <=> Pyridoxine phosphate + H2O (R01911, EC 3.1.3.74). Catalysed by pyridoxal phosphatase: PDXP; pyridoxal phosphate phosphatase PHOSPHO2: PHOSPHO2.
- Pyridoxamine phosphate => Pyridoxal phosphate. Pyridoxamine phosphate + H2O + Oxygen <=> Pyridoxal phosphate + Ammonia + Hydrogen peroxide (R00277, EC 1.4.3.5). Catalysed by pyridoxamine 5'-phosphate oxidase: PNPO.
- Pyridoxamine <=> Pyridoxal. Pyridoxamine + H2O + Oxygen <=> Pyridoxal + Ammonia + Hydrogen peroxide (R01710, EC 1.4.3.5). Catalysed by pyridoxamine 5'-phosphate oxidase: PNPO.
- Pyridoxamine => Pyridoxamine phosphate. ATP + Pyridoxamine <=> ADP + Pyridoxamine phosphate (R02493, EC 2.7.1.35). Catalysed by pyridoxine kinase: PDXK.
- Pyridoxamine phosphate => Pyridoxamine. Pyridoxamine + Orthophosphate <=> Pyridoxamine phosphate + H2O (R02494, EC 3.1.3.74). Catalysed by pyridoxal phosphatase: PDXP; pyridoxal phosphate phosphatase PHOSPHO2: PHOSPHO2.

This pathway is Vitamin B6 metabolism - Trichosurus vulpecula (common brushtail).
KEGG pathway tvp00750
Class: Metabolism > Metabolism of cofactors and vitamins
